Pathway: Protein export - Planctomicrobium limosum
KEGG pathway plio03060
Organism: Planctomicrobium limosum (Prokaryotes > Bacteria > Planctomycetota > Planctomicrobium)
Derived from the reference map by orthology, which does not show that the pathway is active here.
Only part of this genome's gene assignments is listed here.
Class: Genetic Information Processing > Folding, sorting and degradation

The protein export is the active transport of proteins from the cytoplasm to the exterior of the cell, or to the periplasmic compartment in Gram-negative bacteria. The sec dependent pathway is the general protein export system that transports newly synthesized proteins into or across the cell membrane. The translocation channel is formed from a conserved trimeric membrane protein complex, called the Sec61/SecY complex. The twin-arginine translocation (Tat) pathway is another protein transport system that transports folded proteins in bacteria, archaea, and chloroplasts. Many Tat systems comprise three functionally different membrane proteins, TatA, TatB, and TatC, but TatA and TatE seem to have overlapping functions, with TatA having by far the more important role.

Genes:
  arsA (SH527x_002597): arsenite/tail-anchored protein-transporting ATPase [K01551; EC 7.3.2.7, 7.3.-.-]
